A KEGG organism pathway
Organism: Pseudomonas amygdali (Prokaryotes > Bacteria > other Gammaproteobacteria > Pseudomonas)
Genes are placed on KEGG's reference pathway by orthology. The organism may not use every step.

Reaction sequence 1:
1) L-Tyrosine <=> 3-(4-Hydroxyphenyl)pyruvate. L-Tyrosine + 2-Oxoglutarate <=> 3-(4-Hydroxyphenyl)pyruvate + L-Glutamate (R00734, EC 2.6.1.1, 2.6.1.57, 2.6.1.9). Catalysed by aspartate aminotransferase: BKM19_016345; histidinol-phosphate aminotransferase: BKM19_024325; aromatic-amino-acid transaminase: BKM19_012410, BKM19_028445.
2) 3-(4-Hydroxyphenyl)pyruvate => Homogentisate. 3-(4-Hydroxyphenyl)pyruvate + Oxygen <=> Homogentisate + CO2 (R02521, EC 1.13.11.27). Catalysed by 4-hydroxyphenylpyruvate dioxygenase: hppD (BKM19_019465).
3) Homogentisate => 4-Maleylacetoacetate. Homogentisate + Oxygen <=> 4-Maleylacetoacetate (R02519, EC 1.13.11.5). Catalysed by homogentisate 1,2-dioxygenase: BKM19_019445.
4) 4-Maleylacetoacetate <=> 4-Fumarylacetoacetate (R03181, EC 5.2.1.2). Catalysed by maleylacetoacetate isomerase: maiA (BKM19_019470).
5) 4-Fumarylacetoacetate => Acetoacetate + Fumarate. Acetoacetate + Fumarate <=> 4-Fumarylacetoacetate + H2O (R01364, EC 3.7.1.2). Catalysed by fumarylacetoacetase: fahA (BKM19_019440).

Further reactions:
Tyramine => 4-Hydroxyphenylacetaldehyde. Tyramine + H2O + Oxygen <=> 4-Hydroxyphenylacetaldehyde + Ammonia + Hydrogen peroxide (R02382, EC 1.4.3.4). Catalysed by monoamine oxidase: BKM19_003850, BKM19_017210.
Succinate semialdehyde => Succinate. Succinate semialdehyde + NAD+ + H2O <=> Succinate + NADH + H+ (R00713, EC 1.2.1.16). Catalysed by succinate-semialdehyde dehydrogenase / glutarate-semialdehyde dehydrogenase: BKM19_001045, BKM19_002120, BKM19_015055.
Succinate semialdehyde => Succinate. Succinate semialdehyde + NADP+ + H2O <=> Succinate + NADPH + H+ (R00714, EC 1.2.1.16, 1.2.1.79). Catalysed by succinate-semialdehyde dehydrogenase / glutarate-semialdehyde dehydrogenase: BKM19_001045, BKM19_002120, BKM19_015055.
Dopamine => 3,4-Dihydroxyphenylacetaldehyde. Dopamine + H2O + Oxygen <=> 3,4-Dihydroxyphenylacetaldehyde + Ammonia + Hydrogen peroxide (R04300, EC 1.4.3.4). Catalysed by monoamine oxidase: BKM19_003850, BKM19_017210.
3-Methoxytyramine => 3-Methoxy-4-hydroxyphenylacetaldehyde. 3-Methoxytyramine + H2O + Oxygen <=> 3-Methoxy-4-hydroxyphenylacetaldehyde + Hydrogen peroxide + Ammonia (R04890, EC 1.4.3.4). Catalysed by monoamine oxidase: BKM19_003850, BKM19_017210.
L-Noradrenaline => 3,4-Dihydroxymandelaldehyde. L-Noradrenaline + H2O + Oxygen <=> 3,4-Dihydroxymandelaldehyde + Ammonia + Hydrogen peroxide (R02532, EC 1.4.3.4). Catalysed by monoamine oxidase: BKM19_003850, BKM19_017210.
L-Normetanephrine => 3-Methoxy-4-hydroxyphenylglycolaldehyde. L-Normetanephrine + H2O + Oxygen <=> 3-Methoxy-4-hydroxyphenylglycolaldehyde + Ammonia + Hydrogen peroxide (R04893, EC 1.4.3.4). Catalysed by monoamine oxidase: BKM19_003850, BKM19_017210.
L-Adrenaline => 3,4-Dihydroxymandelaldehyde. L-Adrenaline + H2O + Oxygen <=> 3,4-Dihydroxymandelaldehyde + Methylamine + Hydrogen peroxide (R02919, EC 1.4.3.4). Catalysed by monoamine oxidase: BKM19_003850, BKM19_017210.
L-Metanephrine => 3-Methoxy-4-hydroxyphenylglycolaldehyde. L-Metanephrine + H2O + Oxygen <=> 3-Methoxy-4-hydroxyphenylglycolaldehyde + Hydrogen peroxide + Methylamine (R04894, EC 1.4.3.4). Catalysed by monoamine oxidase: BKM19_003850, BKM19_017210.
3,4-Dihydroxyphenylethyleneglycol <=> 3,4-Dihydroxymandelaldehyde. 3,4-Dihydroxyphenylethyleneglycol + NAD+ <=> 3,4-Dihydroxymandelaldehyde + NADH + H+ (R04880, EC 1.1.1.1). Catalysed by S-(hydroxymethyl)glutathione dehydrogenase / alcohol dehydrogenase: BKM19_009800.

Name of this pathway: Tyrosine metabolism - Pseudomonas amygdali
KEGG pathway pamg00350
Class: Metabolism > Amino acid metabolism

Modules complete in this genome:
Tyrosine degradation, tyrosine => homogentisate (M00044)
